Gut microbiome atlas model msp_1030: Transport
Organism: unclassified Oscillospiraceae (metagenomic species pangenome msp_1030)
156 reactions.
The model file names no subsystems; reactions are grouped by the subsystem or pathway that their identifiers have in BiGG, VMH, KEGG or MetaCyc, so a group may be only a fragment of its pathway.

1. t_Cl
   Cl- [boundary] ⇌ Cl- [cytosol]

2. t_Sulfate
   Sulfate [boundary] ⇌ Sulfate [cytosol]

3. t_Cu2+
   Cu2+ [boundary] ⇌ Cu2+ [cytosol]

4. t_Mg
   Mg [boundary] ⇌ Mg [cytosol]

5. t_Ca2+
   Ca2+ [boundary] ⇌ Ca2+ [cytosol]

6. t_NH3
   NH3 [boundary] ⇌ NH3 [cytosol]

7. t_H2O
   H2O [boundary] ⇌ H2O [cytosol]

8. t_Biomass
   Biomass [boundary] ⇌ Biomass [cytosol]

9. t_Butyrate
   Butyrate [boundary] ⇌ Butyrate [cytosol]

10. t_D-Lactate
   D-Lactate [boundary] ⇌ D-Lactate [cytosol]

11. t_Ethanol
   Ethanol [boundary] ⇌ Ethanol [cytosol]

12. t_Formate
   Formate [boundary] ⇌ Formate [cytosol]

13. t_H2
   H2 [boundary] ⇌ H2 [cytosol]

14. t_L-Lactate
   L-Lactate [boundary] ⇌ L-Lactate [cytosol]

15. t_Nitrite
   Nitrite [boundary] ⇌ Nitrite [cytosol]

16. t_Phosphate
   Phosphate [boundary] ⇌ Phosphate [cytosol]

17. t_Propionate
   Propionate [boundary] ⇌ Propionate [cytosol]

18. t_O2
   O2 [boundary] ⇌ O2 [cytosol]

19. t_D-Glucose
   D-Glucose [boundary] ⇌ D-Glucose [cytosol]

20. t_CO2
   CO2 [boundary] ⇌ CO2 [cytosol]

21. t_Acetate
   Acetate [boundary] ⇌ Acetate [cytosol]

22. t_Succinate
   Succinate [boundary] ⇌ Succinate [cytosol]

23. t_(S,S)-2,3-Butanediol
   (S,S)-2,3-Butanediol [boundary] ⇌ (S,S)-2,3-Butanediol [cytosol]

24. t_BDOH
   BDOH [boundary] ⇌ BDOH [cytosol]

25. t_H2S
   H2S [boundary] ⇌ H2S [cytosol]

26. t_Fe2
   Fe2+ [boundary] ⇌ Fe2+ [cytosol]

27. t_fe3
   fe3 [boundary] ⇌ fe3 [cytosol]

28. t_Acetaldehyde
   Acetaldehyde [boundary] ⇌ Acetaldehyde [cytosol]

29. t_Adenosine
   Adenosine [boundary] ⇌ Adenosine [cytosol]

30. t_AMP
   AMP [boundary] ⇌ AMP [cytosol]

31. t_Amylotriose
   Amylotriose [boundary] ⇌ Amylotriose [cytosol]

32. t_BIOT
   BIOT [boundary] ⇌ BIOT [cytosol]

33. t_Choline
   Choline [boundary] ⇌ Choline [cytosol]

34. t_Cytidine
   Cytidine [boundary] ⇌ Cytidine [cytosol]

35. t_Cytosine
   Cytosine [boundary] ⇌ Cytosine [cytosol]

36. t_DAlanine
   D-Alanine [boundary] ⇌ D-Alanine [cytosol]

37. t_Deoxyadenosine
   Deoxyadenosine [boundary] ⇌ Deoxyadenosine [cytosol]

38. t_Deoxycytidine
   Deoxycytidine [boundary] ⇌ Deoxycytidine [cytosol]

39. t_Deoxyguanosine
   Deoxyguanosine [boundary] ⇌ Deoxyguanosine [cytosol]

40. t_Deoxyinosine
   Deoxyinosine [boundary] ⇌ Deoxyinosine [cytosol]

41. t_Deoxyuridine
   Deoxyuridine [boundary] ⇌ Deoxyuridine [cytosol]

42. t_DRibose
   D-Ribose [boundary] ⇌ D-Ribose [cytosol]

43. t_DSerine
   D-Serine [boundary] ⇌ D-Serine [cytosol]

44. t_Glycerol
   Glycerol [boundary] ⇌ Glycerol [cytosol]

45. t_GSH
   GSH [boundary] ⇌ GSH [cytosol]

46. t_Guanine
   Guanine [boundary] ⇌ Guanine [cytosol]

47. t_H2S2O3
   H2S2O3 [boundary] ⇌ H2S2O3 [cytosol]

48. t_Heme
   Heme [boundary] ⇌ Heme [cytosol]

49. t_Homocysteine
   Homocysteine [boundary] ⇌ Homocysteine [cytosol]

50. t_HYXN
   HYXN [boundary] ⇌ HYXN [cytosol]

51. t_Inosine
   Inosine [boundary] ⇌ Inosine [cytosol]

52. t_LACT
   LACT [boundary] ⇌ LACT [cytosol]

53. t_LAlanine
   L-Alanine [boundary] ⇌ L-Alanine [cytosol]

54. t_LArabinose
   L-Arabinose [boundary] ⇌ L-Arabinose [cytosol]

55. t_LArginine
   L-Arginine [boundary] ⇌ L-Arginine [cytosol]

56. t_LAsparagine
   L-Asparagine [boundary] ⇌ L-Asparagine [cytosol]

57. t_LAspartate
   L-Aspartate [boundary] ⇌ L-Aspartate [cytosol]

58. t_LCysteine
   L-Cysteine [boundary] ⇌ L-Cysteine [cytosol]

59. t_LGlutamate
   L-Glutamate [boundary] ⇌ L-Glutamate [cytosol]

60. t_LGlutamine
   L-Glutamine [boundary] ⇌ L-Glutamine [cytosol]

61. t_LHistidine
   L-Histidine [boundary] ⇌ L-Histidine [cytosol]

62. t_LInositol
   L-Inositol [boundary] ⇌ L-Inositol [cytosol]

63. t_LIsoleucine
   L-Isoleucine [boundary] ⇌ L-Isoleucine [cytosol]

64. t_LLeucine
   L-Leucine [boundary] ⇌ L-Leucine [cytosol]

65. t_LLysine
   L-Lysine [boundary] ⇌ L-Lysine [cytosol]

66. t_LMethionine
   L-Methionine [boundary] ⇌ L-Methionine [cytosol]

67. t_LPhenylalanine
   L-Phenylalanine [boundary] ⇌ L-Phenylalanine [cytosol]

68. t_LThreonine
   L-Threonine [boundary] ⇌ L-Threonine [cytosol]

69. t_LTryptophan
   L-Tryptophan [boundary] ⇌ L-Tryptophan [cytosol]

70. t_LTyrosine
   L-Tyrosine [boundary] ⇌ L-Tyrosine [cytosol]

71. t_LValine
   L-Valine [boundary] ⇌ L-Valine [cytosol]

72. t_Maltose
   Maltose [boundary] ⇌ Maltose [cytosol]

73. t_Niacin
   Niacin [boundary] ⇌ Niacin [cytosol]

74. t_Ornithine
   Ornithine [boundary] ⇌ Ornithine [cytosol]

75. t_PPi
   PPi [boundary] ⇌ PPi [cytosol]

76. t_Pyridoxol
   Pyridoxol [boundary] ⇌ Pyridoxol [cytosol]

77. t_XAN
   XAN [boundary] ⇌ XAN [cytosol]

78. t_5Deoxyadenosine
   5'-Deoxyadenosine [boundary] ⇌ 5'-Deoxyadenosine [cytosol]

79. t_Acetoacetate
   Acetoacetate [boundary] ⇌ Acetoacetate [cytosol]

80. t_BET
   BET [boundary] ⇌ BET [cytosol]

81. t_Calomide
   Calomide [boundary] ⇌ Calomide [cytosol]

82. t_Cbl
   Cbl [boundary] ⇌ Cbl [cytosol]

83. t_Citrate
   Citrate [boundary] ⇌ Citrate [cytosol]

84. t_CysGly
   Cys-Gly [boundary] ⇌ Cys-Gly [cytosol]

85. t_Glycine
   Glycine [boundary] ⇌ Glycine [cytosol]

86. t_Glycolaldehyde
   Glycolaldehyde [boundary] ⇌ Glycolaldehyde [cytosol]

87. t_LProline
   L-Proline [boundary] ⇌ L-Proline [cytosol]

88. t_Maltohexaose
   Maltohexaose [boundary] ⇌ Maltohexaose [cytosol]

89. t_Methanol
   Methanol [boundary] ⇌ Methanol [cytosol]

90. t_NAcetylDglucosamine
   N-Acetyl-D-glucosamine [boundary] ⇌ N-Acetyl-D-glucosamine [cytosol]

91. t_PM
   PM [boundary] ⇌ PM [cytosol]

92. t_Putrescine
   Putrescine [boundary] ⇌ Putrescine [cytosol]

93. t_Pyridoxal
   Pyridoxal [boundary] ⇌ Pyridoxal [cytosol]

94. t_Riboflavin
   Riboflavin [boundary] ⇌ Riboflavin [cytosol]

95. t_Sorbitol
   Sorbitol [boundary] ⇌ Sorbitol [cytosol]

96. t_Spermidine
   Spermidine [boundary] ⇌ Spermidine [cytosol]

97. t_Sucrose
   Sucrose [boundary] ⇌ Sucrose [cytosol]

98. t_Taurine
   Taurine [boundary] ⇌ Taurine [cytosol]

99. t_Thiamin
   Thiamin [boundary] ⇌ Thiamin [cytosol]

100. t_Uracil
   Uracil [boundary] ⇌ Uracil [cytosol]

101. t_Uridine
   Uridine [boundary] ⇌ Uridine [cytosol]

102. t_Mn2+
   Mn2+ [boundary] ⇌ Mn2+ [cytosol]

103. t_Formaldehyde
   Formaldehyde [boundary] ⇌ Formaldehyde [cytosol]

104. t_Fumarate
   Fumarate [boundary] ⇌ Fumarate [cytosol]

105. t_Oxidized glutathione
   Oxidized glutathione [boundary] ⇌ Oxidized glutathione [cytosol]

106. t_Adenine
   Adenine [boundary] ⇌ Adenine [cytosol]

107. t_Nicotinamide
   Nicotinamide [boundary] ⇌ Nicotinamide [cytosol]

108. t_4-Hydroxybenzoate
   4-Hydroxybenzoate [boundary] ⇌ 4-Hydroxybenzoate [cytosol]

109. t_Co2+
   Co2+ [boundary] ⇌ Co2+ [cytosol]

110. t_D-Glutamate
   D-Glutamate [boundary] ⇌ D-Glutamate [cytosol]

111. t_Chorismate
   Chorismate [boundary] ⇌ Chorismate [cytosol]

112. t_Folate
   Folate [boundary] ⇌ Folate [cytosol]

113. t_N-Acetyl-D-mannosamine
   N-Acetyl-D-mannosamine [boundary] ⇌ N-Acetyl-D-mannosamine [cytosol]

114. t_Siroheme
   Siroheme [boundary] ⇌ Siroheme [cytosol]

115. t_Menaquinone 7
   Menaquinone 7 [boundary] ⇌ Menaquinone 7 [cytosol]

116. NADH dehydrogenase (menaquinone-7 & 4 protons), EC 1.6.5.3
   NADH [cytosol] + 5 H+ [cytosol] + Menaquinone 7 [cytosol] → NAD [cytosol] + mql7 [cytosol] + 4 H+ [extracellularC]

117. NADH dehydrogenase (Menaquinone 7 & 2 protons)
   NADH [cytosol] + 3 H+ [cytosol] + Menaquinone 7 [cytosol] → NAD [cytosol] + mql7 [cytosol] + 2 H+ [extracellularC]

118. t_2-Demethylmenaquinone 8
   2-Demethylmenaquinone 8 [boundary] ⇌ 2-Demethylmenaquinone 8 [cytosol]

119. NADH dehydrogenase (demethylmenaquinone-8 & 3 protons) (periplasm), EC 1.6.5.3
   NADH [cytosol] + 2-Demethylmenaquinone 8 [cytosol] + H+ [extracellularC] → NAD [cytosol] + 2-Demethylmenaquinol 8 [cytosol]

120. NADH dehydrogenase (demethylmenaquinone-8 & 2.8 protons), EC 1.6.5.3
   NADH [cytosol] + 3.8 H+ [cytosol] + 2-Demethylmenaquinone 8 [cytosol] → NAD [cytosol] + 2-Demethylmenaquinol 8 [cytosol] + 2.8 H+ [extracellularC]

121. t_Menaquinone 8
   Menaquinone 8 [boundary] ⇌ Menaquinone 8 [cytosol]

122. NADH dehydrogenase (menaquinone-8 & 3 protons) (periplasm), EC 1.6.5.3
   NADH [cytosol] + 4 H+ [cytosol] + Menaquinone 8 [cytosol] → NAD [cytosol] + Menaquinol 8 [cytosol] + 3 H+ [extracellularC]

123. NADH dehydrogenase (menaquinone-8 & 2 protons), EC 1.6.5.3
   NADH [cytosol] + 3 H+ [cytosol] + Menaquinone 8 [cytosol] → NAD [cytosol] + Menaquinol 8 [cytosol] + 2 H+ [extracellularC]

124. t_Ubiquinone-8
   Ubiquinone-8 [boundary] ⇌ Ubiquinone-8 [cytosol]

125. t_2-Oxobutyrate
   2-Oxobutyrate [boundary] ⇌ 2-Oxobutyrate [cytosol]

126. t_3MOP
   3MOP [boundary] ⇌ 3MOP [cytosol]

127. t_Neu5Ac
   Neu5Ac [boundary] ⇌ Neu5Ac [cytosol]

128. t_Glycerol-3-phosphate
   Glycerol-3-phosphate [boundary] ⇌ Glycerol-3-phosphate [cytosol]

129. t_H+
   H+ [boundary] ⇌ H+ [cytosol]

130. t_indol
   indol [boundary] ⇌ indol [cytosol]

131. t_Nicotinamide ribonucleotide
   Nicotinamide ribonucleotide [boundary] ⇌ Nicotinamide ribonucleotide [cytosol]

132. t_PAN
   PAN [boundary] ⇌ PAN [cytosol]

133. t_Pyridoxal phosphate
   Pyridoxal phosphate [boundary] ⇌ Pyridoxal phosphate [cytosol]

134. t_Zn2+
   Zn2+ [boundary] ⇌ Zn2+ [cytosol]

135. t_1,2-Diacyl-sn-glycerol dioctadecanoyl
   1,2-Diacyl-sn-glycerol dioctadecanoyl [boundary] ⇌ 1,2-Diacyl-sn-glycerol dioctadecanoyl [cytosol]

136. t_meso-2,6-Diaminopimelate
   meso-2,6-Diaminopimelate [boundary] ⇌ meso-2,6-Diaminopimelate [cytosol]

137. t_L-Serine
   L-Serine [boundary] ⇌ L-Serine [cytosol]

138. t_D-Fructose
   D-Fructose [boundary] ⇌ D-Fructose [cytosol]

139. t_D-Mannose
   D-Mannose [boundary] ⇌ D-Mannose [cytosol]

140. t_L-Rhamnose
   L-Rhamnose [boundary] ⇌ L-Rhamnose [cytosol]

141. t_beta D-Galactose
   beta D-Galactose [boundary] ⇌ beta D-Galactose [cytosol]

142. t_L-Fucose
   L-Fucose [boundary] ⇌ L-Fucose [cytosol]

143. t_Arabinan
   Arabinan [boundary] ⇌ Arabinan [cytosol]

144. t_Starch
   Starch [boundary] ⇌ Starch [cytosol]

145. t_octanoate
   octanoate [boundary] ⇌ octanoate [cytosol]

146. t_Melibiose
   Melibiose [boundary] ⇌ Melibiose [cytosol]

147. t_Amylose
   Amylose [boundary] ⇌ Amylose [cytosol]

148. t_Raffinose_Melitose
   Melitose [boundary] ⇌ Melitose [cytosol]

149. t_Isovaleric_acid
   Isovaleric acid [boundary] ⇌ Isovaleric acid [cytosol]

150. t_H2O2
   H2O2 [boundary] ⇌ H2O2 [cytosol]

151. NADH dehydrogenase (ubiquinone-8 & 3 protons) (periplasm), EC 1.6.5.3
   NADH [cytosol] + 4 H+ [cytosol] + Ubiquinone-8 [cytosol] → NAD [cytosol] + Ubiquinol-8 [cytosol] + 3 H+ [extracellularC]

152. NADH:ubiquinone oxidoreductase, EC 1.6.5.3, 1.6.99.3
   QH2 [cytosol] → Q [cytosol] + 2 H+ [extracellularC]

153. NADH dehydrogenase (ubiquinone-8 & 4 protons), EC 1.6.5.3
   NADH [cytosol] + 5 H+ [cytosol] + Ubiquinone-8 [cytosol] → NAD [cytosol] + Ubiquinol-8 [cytosol] + 4 H+ [extracellularC]

154. NADH dehydrogenase (methylmenaquinone-7 & 4 protons), EC 1.6.5.3
   NADH [cytosol] + 5 H+ [cytosol] + methylmenaquinone 7 [cytosol] → NAD [cytosol] + methymenaquinol 7 [cytosol] + 4 H+ [extracellularC]

155. NADH dehydrogenase (ubiquinone-8 & 3.5 protons), EC 1.6.5.3
   NADH [cytosol] + 4.5 H+ [cytosol] + Ubiquinone-8 [cytosol] → NAD [cytosol] + Ubiquinol-8 [cytosol] + 3.5 H+ [extracellularC]

156. t_Sulfite
   Sulfite [boundary] ⇌ Sulfite [cytosol]